# Photosynthesis > photophosphorylation > photosystem II > PS-II complex > oxygen-evolving center (OEC) extrinsic components > component OEC33/PsbO

Organism: Quercus lobata
Source: MapMan bin assignment (PLAZA 5.0)

Genes assigned to this bin (1):
- LOC115994479 (oxygen-evolving enhancer protein 1, chloroplastic)

Identifier: 1.1.1.2.2.1
Parent bin: Photosynthesis > photophosphorylation > photosystem II > PS-II complex > oxygen-evolving center (OEC) extrinsic components
